A KEGG organism pathway
Organism: Sulfurovum sp. NBC37-1 (Prokaryotes > Bacteria > Campylobacterota > Sulfurovum)
Projected from a reference pathway through KEGG orthologs, so not all of it need apply to this organism.

Reaction sequence 1:
1. Pyruvate => (S)-2-Acetolactate. (S)-2-Acetolactate + CO2 <=> 2 Pyruvate (R00226, EC 2.2.1.6). Catalysed by acetolactate synthase I/II/III large subunit: ilvI (SUN_1823), SUN_2140; acetolactate synthase I/III small subunit: ilvH (SUN_1822).
2. (S)-2-Acetolactate <=> 3-Hydroxy-3-methyl-2-oxobutanoic acid (R05071, EC 1.1.1.86). Catalysed by ketol-acid reductoisomerase: SUN_0443.
3. 3-Hydroxy-3-methyl-2-oxobutanoic acid <=> (R)-2,3-Dihydroxy-3-methylbutanoate. (R)-2,3-Dihydroxy-3-methylbutanoate + NADP+ <=> 3-Hydroxy-3-methyl-2-oxobutanoic acid + NADPH + H+ (R04440, EC 1.1.1.86). Catalysed by ketol-acid reductoisomerase: SUN_0443.
Alternative to steps 2-3: (S)-2-Acetolactate => (R)-2,3-Dihydroxy-3-methylbutanoate. (R)-2,3-Dihydroxy-3-methylbutanoate + NADP+ <=> (S)-2-Acetolactate + NADPH + H+ (R04439, EC 1.1.1.86). Catalysed by ketol-acid reductoisomerase: SUN_0443.
4. (R)-2,3-Dihydroxy-3-methylbutanoate => 3-Methyl-2-oxobutanoic acid. (R)-2,3-Dihydroxy-3-methylbutanoate <=> 3-Methyl-2-oxobutanoic acid + H2O (R04441, EC 4.2.1.9). Catalysed by dihydroxy-acid dehydratase: ilvD (SUN_2427).
5. 3-Methyl-2-oxobutanoic acid => L-Valine. L-Valine + 2-Oxoglutarate <=> 3-Methyl-2-oxobutanoic acid + L-Glutamate (R01214, EC 2.6.1.42). Catalysed by branched-chain amino acid aminotransferase: ilvE (SUN_0239).
6. New starting compound: 2-Oxobutanoate => (S)-2-Aceto-2-hydroxybutanoate. Pyruvate + 2-Oxobutanoate <=> (S)-2-Aceto-2-hydroxybutanoate + CO2 (R08648, EC 2.2.1.6). Catalysed by acetolactate synthase I/II/III large subunit: ilvI, SUN_2140; acetolactate synthase I/III small subunit: ilvH.
7. (S)-2-Aceto-2-hydroxybutanoate <=> (R)-3-Hydroxy-3-methyl-2-oxopentanoate (R05069, EC 1.1.1.86). Catalysed by ketol-acid reductoisomerase: SUN_0443.
8. (R)-3-Hydroxy-3-methyl-2-oxopentanoate <=> (R)-2,3-Dihydroxy-3-methylpentanoate. (R)-2,3-Dihydroxy-3-methylpentanoate + NADP+ <=> (R)-3-Hydroxy-3-methyl-2-oxopentanoate + NADPH + H+ (R05068, EC 1.1.1.86). Catalysed by ketol-acid reductoisomerase: SUN_0443.
9. (R)-2,3-Dihydroxy-3-methylpentanoate => (S)-3-Methyl-2-oxopentanoic acid. (R)-2,3-Dihydroxy-3-methylpentanoate <=> (S)-3-Methyl-2-oxopentanoic acid + H2O (R05070, EC 4.2.1.9). Catalysed by dihydroxy-acid dehydratase: ilvD.
10. (S)-3-Methyl-2-oxopentanoic acid => L-Isoleucine. L-Isoleucine + 2-Oxoglutarate <=> (S)-3-Methyl-2-oxopentanoic acid + L-Glutamate (R02199, EC 2.6.1.42). Catalysed by branched-chain amino acid aminotransferase: ilvE.

Reaction sequence 2:
1. 3-Methyl-2-oxobutanoic acid + Acetyl-CoA => alpha-Isopropylmalate. alpha-Isopropylmalate + CoA <=> Acetyl-CoA + 3-Methyl-2-oxobutanoic acid + H2O (R01213, EC 2.3.3.13). Catalysed by 2-isopropylmalate synthase: leuA (SUN_1956).
2. alpha-Isopropylmalate <=> (2R,3S)-3-Isopropylmalate. alpha-Isopropylmalate <=> 2-Isopropylmaleate + H2O (R03968, EC 4.2.1.33). Catalysed by 3-isopropylmalate/(R)-2-methylmalate dehydratase large subunit: leuC (SUN_0147); 3-isopropylmalate/(R)-2-methylmalate dehydratase small subunit: leuD (SUN_1706). Then: (2R,3S)-3-Isopropylmalate <=> 2-Isopropylmaleate + H2O (R04001, EC 4.2.1.33). Catalysed by 3-isopropylmalate/(R)-2-methylmalate dehydratase large subunit: leuC; 3-isopropylmalate/(R)-2-methylmalate dehydratase small subunit: leuD.
3. (2R,3S)-3-Isopropylmalate => 4-Methyl-2-oxopentanoate. (2R,3S)-3-Isopropylmalate + NAD+ <=> (2S)-2-Isopropyl-3-oxosuccinate + NADH + H+ (R04426, EC 1.1.1.85). Catalysed by 3-isopropylmalate dehydrogenase: leuB (SUN_1705). Then: 4-Methyl-2-oxopentanoate + CO2 <=> (2S)-2-Isopropyl-3-oxosuccinate (R01652). Non-enzymatic.

Reaction sequence 3 (genes listed for only part of it):
1. Pyruvate => (R)-2-Methylmalate. Reaction R07399. No gene is listed for this step.
2. (R)-2-Methylmalate => 2-Methylmaleate. (R)-2-Methylmalate <=> 2-Methylmaleate + H2O (R03896, EC 4.2.1.35). Catalysed by 3-isopropylmalate/(R)-2-methylmalate dehydratase large subunit: leuC; 3-isopropylmalate/(R)-2-methylmalate dehydratase small subunit: leuD.
3. 2-Methylmaleate => D-erythro-3-Methylmalate. 2-Methylmaleate + H2O <=> D-erythro-3-Methylmalate (R03898, EC 4.2.1.35). Catalysed by 3-isopropylmalate/(R)-2-methylmalate dehydratase large subunit: leuC; 3-isopropylmalate/(R)-2-methylmalate dehydratase small subunit: leuD.
4. D-erythro-3-Methylmalate => 2-Oxobutanoate. 2-Oxobutanoate + CO2 + NADH + H+ <=> D-erythro-3-Methylmalate + NAD+ (R00994, EC 1.1.1.85). Catalysed by 3-isopropylmalate dehydrogenase: leuB.

Further reactions:
L-Threonine => 2-Oxobutanoate. L-Threonine <=> 2-Oxobutanoate + Ammonia (R00996, EC 4.3.1.19). Catalysed by threonine dehydratase: tdeB (SUN_1827).
L-Leucine <=> 4-Methyl-2-oxopentanoate. L-Leucine + 2-Oxoglutarate <=> 4-Methyl-2-oxopentanoate + L-Glutamate (R01090, EC 2.6.1.42). Catalysed by branched-chain amino acid aminotransferase: ilvE.

This pathway is Valine, leucine and isoleucine biosynthesis - Sulfurovum sp. NBC37-1.
KEGG pathway sun00290
Class: Metabolism > Amino acid metabolism

Modules complete in this genome:
Valine/isoleucine biosynthesis, pyruvate => valine / 2-oxobutanoate => isoleucine (M00019)
Isoleucine biosynthesis, threonine => 2-oxobutanoate => isoleucine (M00570)
Leucine biosynthesis, 2-oxoisovalerate => 2-oxoisocaproate (M00432)
